One subsystem of 754.3 (emmamglass/PATHGENN), a genome-scale metabolic model of Pasteurella dagmatis: 42 reactions.
The model file names no subsystems; reactions are grouped by the subsystem or pathway that their identifiers have in BiGG, VMH, KEGG or MetaCyc, so a group may be only a fragment of its pathway.

- H2O [extracellular] + Mg [extracellular] + ATP [cytosol] → ADP [cytosol] + Phosphate [cytosol] + H+ [cytosol] + Mg [cytosol]. Mg2+-Importing Atpase (EC 3.6.3.2, 7.2.2.m), no gene assigned.
- BIOT [extracellular] + H2O [extracellular] + ATP [cytosol] → ADP [cytosol] + Phosphate [cytosol] + H+ [cytosol] + BIOT [cytosol]. Biotin ABC transporter, no gene assigned.
- 2 NADPH [cytosol] + O2 [cytosol] + 14 H+ [cytosol] → 12 H+ [extracellular] + 2 H2O [extracellular] + 2 NADP [cytosol]. Light_rxn_1, no gene assigned.
- Sulfite [extracellular] + H+ [extracellular] ⇌ H+ [cytosol] + Sulfite [cytosol]. sulfate transport exchange via proton symport, no gene assigned.
- Thyminose [extracellular] + H2O [extracellular] + ATP [cytosol] → ADP [cytosol] + Phosphate [cytosol] + H+ [cytosol] + Thyminose [cytosol]. Monosaccharide-Transporting Atpase (EC 3.6.3.17), no gene assigned.
- 3 Phosphate [extracellular] + 3 ADP [cytosol] + 14 H+ [extracellular] ⇌ 3 H2O [cytosol] + 3 ATP [cytosol] + 11 H+ [cytosol]. Light_rxn_2, no gene assigned.
- 2 H+ [extracellular] + 2 L-Leucine [extracellular] ⇌ 2 H+ [cytosol] + 2 L-Leucine [cytosol]. Cotransport of L-leucine and H+, no gene assigned.
- Adenosine [extracellular] ⇌ Adenosine [cytosol]. adenosine transport via diffusion (extracellular to periplasm), no gene assigned.
- L-Valine [extracellular] ⇌ L-Valine [cytosol]. Trans-Rxnbwi-115362.Ce.Maizeexp.Val_Val, no gene assigned.
- 2 L-Phenylalanine [extracellular] + 2 H+ [extracellular] ⇌ 2 L-Phenylalanine [cytosol] + 2 H+ [cytosol]. Cotransport of L-phenylalanine and H+, no gene assigned.
- Ca2+ [extracellular] + H2O [extracellular] + ATP [cytosol] ⇌ ADP [cytosol] + Phosphate [cytosol] + Ca2+ [cytosol] + H+ [cytosol]. calcium efflux  via ABC system (EC 3.6.3.-, 3.6.3.8, 7.2.2.h), no gene assigned.
- Thiamin [extracellular] ⇌ Thiamin [cytosol]. Thiamine transport via diffusion (extracellular to periplasm), no gene assigned.
- 2 L-Methionine [extracellular] + 2 H+ [extracellular] ⇌ 2 L-Methionine [cytosol] + 2 H+ [cytosol]. Cotransport of L-methionine and H+, no gene assigned.
- Mn2+ [extracellular] ⇌ Mn2+ [cytosol]. manganese transport in via permease (no H+), no gene assigned.
- Co2+ [extracellular] + H2O [extracellular] + ATP [cytosol] ⇌ ADP [cytosol] + Phosphate [cytosol] + H+ [cytosol] + Co2+ [cytosol]. Rxnbwi-115367.Ce, no gene assigned.
- 3 methymenaquinol 7 [extracellular] + Sulfite [extracellular] ⇌ 3 methylmenaquinone 7 [cytosol] + 3 H2O [cytosol] + H2S [cytosol]. Sulfite Reductase (methylmenaquinone), no gene assigned.
- Tetrathionate [extracellular] + methymenaquinol 7 [extracellular] ⇌ 2 H2S2O3 [cytosol] + methylmenaquinone 7 [cytosol]. Tetrathionate Reductase, no gene assigned.
- L-Threonine [extracellular] + H2O [extracellular] + ATP [cytosol] → ADP [cytosol] + Phosphate [cytosol] + H+ [cytosol] + L-Threonine [cytosol]. Atp Phosphohydrolase (Polar-Amino-Acid-Importing) (EC 3.6.3.21), no gene assigned.
- Oxaloacetate [extracellular] + H+ [extracellular] + 2 Na+ [extracellular] ⇌ CO2 [cytosol] + Pyruvate [cytosol] + 2 Na+ [cytosol]. Oxaloacetate Decarboxylase (na pump), no gene assigned.
- PAN [extracellular] ⇌ PAN [cytosol]. Pantothenate transport via diffusion (extracellular to periplasm), no gene assigned.
- Oxaloacetate [extracellular] + H+ [extracellular] + Citrate [extracellular] ⇌ Oxaloacetate [cytosol] + H+ [cytosol] + Citrate [cytosol]. JM_Cre_733, no gene assigned.
- Pyridoxol [extracellular] ⇌ Pyridoxol [cytosol]. Vitamin B6 Transport (Plasma Membrane), no gene assigned.
- L-Proline [extracellular] + H2O [extracellular] + ATP [cytosol] → ADP [cytosol] + Phosphate [cytosol] + H+ [cytosol] + L-Proline [cytosol]. Nonpolar-Amino-Acid-Transporting Atpase (EC 3.6.3.22), no gene assigned.
- L-Tryptophan [extracellular] + H2O [extracellular] + ATP [cytosol] → ADP [cytosol] + Phosphate [cytosol] + L-Tryptophan [cytosol] + H+ [cytosol]. Nonpolar-Amino-Acid-Transporting Atpase (EC 3.6.3.22), no gene assigned.
- Guanosine [extracellular] ⇌ Guanosine [cytosol]. guanosine transport via diffusion (extracellular to periplasm), no gene assigned.
- Citrulline [extracellular] ⇌ Citrulline [cytosol]. TRANS-RXN-227.cm, no gene assigned.
- D-Fructose [extracellular] + Phosphoenolpyruvate [cytosol] → Pyruvate [cytosol] + D-fructose-1-phosphate [cytosol]. D-fructose transport via PEP:Pyr PTS (periplasm), no gene assigned.
- 2 Cl- [extracellular] + H+ [extracellular] ⇌ H+ [cytosol] + 2 Cl- [cytosol]. Chloride/Proton Antiport, no gene assigned.
- 2 H+ [extracellular] + 2 L-Histidine [extracellular] ⇌ 2 H+ [cytosol] + 2 L-Histidine [cytosol]. Cotransport of L-histidine and H+, no gene assigned.
- Riboflavin [extracellular] ⇌ Riboflavin [cytosol]. Riboflavin permease, no gene assigned.
- Deoxycytidine [extracellular] ⇌ Deoxycytidine [cytosol]. deoxycytidine transport via diffusion (extracellular to periplasm), no gene assigned.
- L-Lysine [extracellular] + H+ [extracellular] ⇌ L-Lysine [cytosol] + H+ [cytosol]. L-Lysine Transport Out Via Proton Antiport Reversible, no gene assigned.
- L-Asparagine [extracellular] + Na+ [extracellular] ⇌ L-Asparagine [cytosol] + Na+ [cytosol]. Asparagine/Na+ symporter, no gene assigned.
- D-Glucose [extracellular] ⇌ D-Glucose [cytosol]. glucose transport via diffusion (extracellular to periplasm), no gene assigned.
- L-Arginine [extracellular] + L-Glutamine [extracellular] ⇌ L-Arginine [cytosol] + L-Glutamine [cytosol]. sodium independent glutamine/arginine exchange, no gene assigned.
- L-Isoleucine [extracellular] + Na+ [extracellular] ⇌ L-Isoleucine [cytosol] + Na+ [cytosol]. L-Isoleucine Transport In Via Sodium Symport, no gene assigned.
- 2 L-Alanine [extracellular] + 2 H+ [extracellular] ⇌ 2 L-Alanine [cytosol] + 2 H+ [cytosol]. Cotransport of L-alanine and H+, no gene assigned.
- 2 Glycine [extracellular] + 2 H+ [extracellular] ⇌ 2 Glycine [cytosol] + 2 H+ [cytosol]. Cotransport of L-glycine and H+, no gene assigned.
- 2 L-Serine [extracellular] + 2 H+ [extracellular] ⇌ 2 L-Serine [cytosol] + 2 H+ [cytosol]. Cotransport of L-serine and H+, no gene assigned.
- 2 H+ [extracellular] + 2 L-Cysteine [extracellular] ⇌ 2 H+ [cytosol] + 2 L-Cysteine [cytosol]. Cotransport of L-cysteine and H+, no gene assigned.
- L-Glutamate [extracellular] + L-Aspartate [extracellular] ⇌ L-Glutamate [cytosol] + L-Aspartate [cytosol]. aspartate-glutamate peroxisomal shuttle, no gene assigned.
- L-Tyrosine [extracellular] + H+ [extracellular] ⇌ H+ [cytosol] + L-Tyrosine [cytosol]. Trans-Rxnbwi-115637.Ce.Maizeexp.Tyr_Tyr (EC 2.A.3.1.-), no gene assigned.

Subsystem: Transport